A KEGG organism pathway
Organism: Crassaminicella indica (Prokaryotes > Bacteria > Clostridia > Crassaminicella)
Genes are placed on KEGG's reference pathway by orthology. The organism may not use every step.

[Genes]
eno (KVH43_09970): phosphopyruvate hydratase [K01689; EC 4.2.1.11]
pnp (KVH43_12210): polyribonucleotide nucleotidyltransferase [K00962; EC 2.7.7.8]
rnr (KVH43_09990): ribonuclease R [K12573; EC 3.1.13.1]
KVH43_08435: DEAD/DEAH box helicase [K05592; EC 5.6.2.7]
rho (KVH43_03165): transcription termination factor Rho [K03628]
rny (KVH43_12145): ribonuclease Y [K18682; EC 3.1.-.-]
KVH43_11570: ribonuclease J [K12574; EC 3.1.-.-]
pfkA (KVH43_06865): 6-phosphofructokinase [K00850; EC 2.7.1.11]
pfkA (KVH43_08070): 6-phosphofructokinase [K00850; EC 2.7.1.11]
dnaK (KVH43_12795): molecular chaperone DnaK [K04043]
groL (KVH43_02070): chaperonin GroEL [K04077; EC 5.6.1.7]
hfq (KVH43_11905): RNA chaperone Hfq [K03666]

The pathway described above: RNA degradation - Crassaminicella indica
KEGG pathway cras03018
Class: Genetic Information Processing > Folding, sorting and degradation
